AMP biosynthesis via salvage pathway in Caldisalinibacter kiritimatiensis

Class: Purine metabolism. Proteins placed by automatic annotation (unreviewed entries).

Sub-pathway: AMP from ADP
Step 1 of 1: adenylate kinase (EC 2.7.4.3). Genes: adk (L21TH_0913, R1CQT0)
  AMP + ATP = 2 ADP [RHEA:12973]

Sub-pathway: AMP from adenine
Step 1 of 1: adenine phosphoribosyltransferase (EC 2.4.2.7). Genes: apt (L21TH_1260, R1CVI8)
  AMP + diphosphate = 5-phospho-alpha-D-ribose 1-diphosphate + adenine [RHEA:16609]
